AMP biosynthesis via de novo pathway in Salirhabdus euzebyi

Class: Purine metabolism. Proteins placed by automatic annotation (unreviewed entries).

Sub-pathway: AMP from IMP
Step 1 of 2: adenylosuccinate synthase (EC 6.3.4.4). Genes: purA (HNQ94_002928, A0A841Q7R9)
  IMP + L-aspartate + GTP = N(6)-(1,2-dicarboxyethyl)-AMP + GDP + phosphate + 2 H(+) [RHEA:15753]
Step 2 of 2: adenylosuccinate lyase (EC 4.3.2.2). Genes: HNQ94_003377 (A0A841Q8Z9), HNQ94_003647 (A0A841Q9H6)
  (2S)-2-[5-amino-1-(5-phospho-beta-D-ribosyl)imidazole-4-carboxamido]succinate = 5-amino-1-(5-phospho-beta-D-ribosyl)imidazole-4-carboxamide + fumarate [RHEA:23920]
  N(6)-(1,2-dicarboxyethyl)-AMP = fumarate + AMP [RHEA:16853]
